EMBL GEMs Lyngbya aestuarii BL J: Murein Biosynthesis
Organism: Lyngbya aestuarii BL J
11 reactions and 4 genes.
The model file names no subsystems; reactions are grouped by the subsystem or pathway that their identifiers have in BiGG, VMH, KEGG or MetaCyc, so a group may be only a fragment of its pathway.

- H2O + Two linked disacharide pentapeptide and tripeptide murein units (uncrosslinked, middle of chain) -> D-Alanine + Two linked disacharide tetrapeptide and tripeptide murein units (uncrosslinked, middle of chain) in the periplasm. Murein D,D-carboxypeptidase (murein5p3p) (periplasm) (EC 3.4.16.4), encoded by WP_040484730.1.
- 2 Undecaprenyl-diphospho-N-acetylmuramoyl-(N-acetylglucosamine)-L-ala-D-glu-meso-2,6-diaminopimeloyl-D-ala-D-ala [cytosol] -> 2 H+ [cytosol] + 2 Undecaprenyl diphosphate [cytosol] + Two linked disacharide pentapeptide murein units (uncrosslinked, middle of chain) [periplasm]. Murein polymerizing transglycosylase, encoded by WP_023064390.1 or WP_023064858.1.
- Two linked disacharide pentapeptide murein units (uncrosslinked, middle of chain) -> D-Alanine + Two disacharide linked murein units, pentapeptide crosslinked tetrapeptide (A2pm->D-ala) (middle of chain) in the periplasm. Murein crosslinking transpeptidase 1A:(A2pm->D-ala) (periplasm), encoded by WP_023065137.1.
- H2O + Two disacharide linked murein units, pentapeptide crosslinked tetrapeptide (A2pm->D-ala) (middle of chain) -> D-Alanine + Two disacharide linked murein units, tetrapeptide corsslinked tetrapeptide (A2pm->D-ala) (middle of chain) in the periplasm. Murein D,D-carboxypeptidase (murein5px4p) (periplasm) (EC 3.4.16.4), encoded by WP_040484730.1.
- Two linked disacharide pentapeptide murein units (uncrosslinked, middle of chain) -> D-Alanyl-D-alanine + Two disacharide linked murein units, pentapeptide corsslinked tripeptide (A2pm->A2pm) (middle of chain) in the periplasm. Murein crosslinking transpeptidase 1B:(A2pm->A2pm) (periplasm), encoded by WP_023065137.1.
- H2O + Two disacharide linked murein units, pentapeptide corsslinked tripeptide (A2pm->A2pm) (middle of chain) -> D-Alanyl-D-alanine + Two disacharide linked murein units, tripeptide crosslinked tripeptide (A2pm->A2pm) (middle of chain) in the periplasm. Murein L,D-carboxypeptidase (murein5px3p) (periplasm) (EC 3.4.17.13), no gene assigned.
- H2O + Two linked disacharide pentapeptide murein units (uncrosslinked, middle of chain) -> D-Alanine + Two linked disacharide pentapeptide and tetrapeptide murein units (uncrosslinked, middle of chain) in the periplasm. Murein D,D-carboxypeptidase (murein5p5p) (periplasm) (EC 3.4.16.4), encoded by WP_040484730.1.
- H2O + Two linked disacharide pentapeptide and tetrapeptide murein units (uncrosslinked, middle of chain) -> D-Alanine + Two linked disacharide tetrapeptide murein units (uncrosslinked, middle of chain) in the periplasm. Murein D,D-carboxypeptidase (murein5p4p) (periplasm) (EC 3.4.16.4), encoded by WP_040484730.1.
- Undecaprenyl-diphospho-N-acetylmuramoyl-(N-acetylglucosamine)-L-ala-D-glu-meso-2,6-diaminopimeloyl-D-ala-D-ala [cytosol] + Two linked disacharide pentapeptide murein units (uncrosslinked, middle of chain) [periplasm] -> H+ [cytosol] + Undecaprenyl diphosphate [cytosol] + Three linked disacharide pentapeptide murein units (uncrosslinked, middle of chain) [periplasm]. Murein polymerizing transglycosylase 2 (three linked units), encoded by WP_023064858.1.
- Three linked disacharide pentapeptide murein units (uncrosslinked, middle of chain) -> 2 D-Alanine + Three disacharide linked murein units (pentapeptide crosslinked tetrapeptide (A2pm->D-ala) tetrapeptide corsslinked tetrapeptide (A2pm->D-ala)) (middle of chain) in the periplasm. Murein crosslinking transpeptidase 1A:(A2pm->D-ala) (periplasm), encoded by WP_023065137.1.
- H2O + Three disacharide linked murein units (pentapeptide crosslinked tetrapeptide (A2pm->D-ala) tetrapeptide corsslinked tetrapeptide (A2pm->D-ala)) (middle of chain) -> D-Alanine + Three disacharide linked murein units (tetrapeptide crosslinked tetrapeptide (A2pm->D-ala) & tetrapeptide corsslinked tetrapeptide (A2pm->D-ala)) (middle of chain) in the periplasm. Murein D,D-carboxypeptidase (murein5px4px4p) (periplasm) (EC 3.4.16.4), encoded by WP_040484730.1.